Organism: Eucalyptus grandis
Source: MapMan bin assignment (PLAZA 5.0)

Genes assigned to this bin (1):
- LOC104437236 (COP9 signalosome complex subunit 5a)

MapMan bin: Protein homeostasis > ubiquitin-proteasome system > ubiquitin-fold protein deconjugation > RUB deconjugation > COP9 signalosome complex > component CSN5
Identifier: 19.2.3.3.1.5
Parent bin: Protein homeostasis > ubiquitin-proteasome system > ubiquitin-fold protein deconjugation > RUB deconjugation > COP9 signalosome complex
